Pathway: Base excision repair - Adlercreutzia hattorii
KEGG pathway ahat03410
Organism: Adlercreutzia hattorii (Prokaryotes > Bacteria > Actinomycetota > Adlercreutzia)
Derived from the reference map by orthology, which does not show that the pathway is active here.
Class: Genetic Information Processing > Replication and repair

[Genes]
* bex (ADCFC_11440): GTPase Era [K10773; EC 3.2.2.-, 4.2.99.18]
* ADCFC_11310: hypothetical protein [K03575; EC 3.2.2.31]
* ADCFC_08000: hypothetical protein [K21929; EC 3.2.2.27]
* ADCFC_23200: membrane protein [K01142; EC 3.1.11.2]
* nfo_1 (ADCFC_07150): hypothetical protein [K01151; EC 3.1.21.2]
* nfo_2 (ADCFC_22680): FAD-binding dehydrogenase [K01151; EC 3.1.21.2]
* thrS (ADCFC_10680): threonine--tRNA ligase [K02335; EC 2.7.7.7]
* ftsI (ADCFC_08200): penicillin-binding protein [K07462; EC 3.1.-.-]
* ADCFC_17340: AsnC family transcriptional regulator [K01972; EC 6.5.1.2]
